AGORA2 Eubacterium hallii L2 7: Nucleotide salvage pathway
Organism: Eubacterium hallii L2 7
4 reactions and 3 genes.

1. Adenine Phosphoribosyltransferase (ADPT), EC 2.4.2.7, 2.4.2.8
   Adenine + 5-Phospho-alpha-D-ribose 1-diphosphate -> AMP + Diphosphate  (cytosol)
   Genes: g.1364.peg.382

2. Guanine Phosphoribosyltransferase (GUAPRT), EC 2.4.2.22, 2.4.2.7, 2.4.2.8
   Guanine + 5-Phospho-alpha-D-ribose 1-diphosphate -> GMP + Diphosphate  (cytosol)
   Genes: g.1364.peg.662

3. Hypoxanthine Phosphoribosyltransferase (Hypoxanthine) (HXPRT), EC 2.4.2.8
   Hypoxanthine + 5-Phospho-alpha-D-ribose 1-diphosphate -> IMP + Diphosphate  (cytosol)
   Genes: g.1364.peg.662

4. uracil phosphoribosyltransferase (UPPRT), EC 2.4.2.9
   5-Phospho-alpha-D-ribose 1-diphosphate + uracil -> Diphosphate + UMP  (cytosol)
   Genes: g.1364.peg.1438 and unknown gene

Genes: g.1364.peg.382, g.1364.peg.662, g.1364.peg.1438